Protein biosynthesis > ribosome biogenesis > small ribosomal subunit (SSU) > SSU processome > pre-40S ribosomal subunit nuclear assembly > assembly factor (UTP7)
Vaccinium macrocarpon, MapMan bin assignment (PLAZA 5.0)

Identifier: 17.1.3.2.1.10
Parent bin: Protein biosynthesis > ribosome biogenesis > small ribosomal subunit (SSU) > SSU processome > pre-40S ribosomal subunit nuclear assembly

Genes assigned to this bin (1):
- vmacro04570
